One subsystem of Path2Models BMID000000141419, a genome-scale metabolic model of Plasmodium yoelii yoelii 17XNL: 3 reactions and 1 gene.
The model assigns no subsystems; reactions are grouped by the KEGG pathway of their KEGG reaction, so a group may be only a fragment of its pathway. Arrows are two-way because the pipeline did not curate directions.

1. L-tyrosine:2-oxoglutarate aminotransferase, EC 2.6.1.1, 2.6.1.5, 2.6.1.57, 2.6.1.9
   2-oxoglutarate + L-tyrosine zwitterion <-> 3-(4-hydroxyphenyl)pyruvate + L-glutamate  (intracellular)
   Genes: PY00897
   KEGG R00734

2. L-Tyrosine:oxygen oxidoreductase (deaminating), EC 1.4.3.2
   H(+) + H2O + dioxygen + L-tyrosine zwitterion <-> H(+) + NH4(+) + 3-(4-hydroxyphenyl)pyruvate + hydrogen peroxide  (intracellular)
   Genes: PY00897
   KEGG R00729

3. L-tyrosine:pyruvate aminotransferase, EC 2.6.1.58
   pyruvate + L-tyrosine zwitterion <-> 3-(4-hydroxyphenyl)pyruvate + L-alanine zwitterion  (intracellular)
   Genes: PY00897
   KEGG R09254

Subsystem: Tyrosine metabolism